Organism: Sporosarcina ureilytica. Proteins placed by automatic annotation (unreviewed entries).

Sub-pathway: L-threonine from L-aspartate
Step 1 of 5: aspartate kinase (EC 2.7.2.4). Genes: BI350_01055 (A0A1D8JCB5), BI350_06940 (A0A1D8JK97)
  L-aspartate + ATP = 4-phospho-L-aspartate + ADP [RHEA:23776]
Step 2 of 5: aspartate-semialdehyde dehydrogenase (EC 1.2.1.11). Genes: asd (BI350_12225, A0A1D8JHN1)
  L-aspartate 4-semialdehyde + phosphate + NADP(+) = 4-phospho-L-aspartate + NADPH + H(+) [RHEA:24284]
Step 3 of 5: homoserine dehydrogenase (EC 1.1.1.3). Genes: BI350_00205 (A0A1D8JBY4), BI350_01050 (A0A1D8JCA8)
  L-homoserine + NADP(+) = L-aspartate 4-semialdehyde + NADPH + H(+) [RHEA:15761]
Step 4 of 5: homoserine kinase (EC 2.7.1.39). Genes: thrB (BI350_01040, A0A1D8JCB2)
  L-homoserine + ATP = O-phospho-L-homoserine + ADP + H(+) [RHEA:13985]
Step 5 of 5: threonine synthase (EC 4.2.3.1). Genes: BI350_01045 (A0A1D8JJX7)
  O-phospho-L-homoserine + H2O = L-threonine + phosphate [RHEA:10840]

Pathway: L-threonine biosynthesis (amino-acid biosynthesis) in Sporosarcina ureilytica.
